# Diaphragmatic Hernia 1

Organism: Mus musculus
Source: Rat Genome Database disease ontology annotations
Evidence codes: ISO sequence orthology

Genes annotated directly (4):
- Des (desmin): ISO from ClinVar PMID:14724127
- Frem1 (Fras1 related extracellular matrix protein 1): ISO from ClinVar PMID:25736269
- Pax3 (paired box 3): ISO from ClinVar PMID:24033266
- Met (met proto-oncogene, receptor tyrosine kinase): ISO from ClinVar PMID:14559814

Identifier: DOID:9005496
Parent terms: is a congenital diaphragmatic hernia
